Tartrate degradation in Rhizobium freirei PRF 81

Class: Carbohydrate acid metabolism. Proteins placed by automatic annotation (unreviewed entries).

Sub-pathway: 2-hydroxy-3-oxosuccinate from L-tartrate
Step 1 of 1: D-malate dehydrogenase (decarboxylating) (EC 1.1.1.83); tartrate dehydrogenase (EC 1.1.1.93); tartrate decarboxylase (EC 4.1.1.73). Genes: RHSP_81188 (N6U794)
  (R)-malate + NAD(+) = pyruvate + CO2 + NADH [RHEA:18365]
  (2R,3S)-tartrate + NAD(+) = 2-hydroxy-3-oxosuccinate + NADH + H(+) [RHEA:16457]
  (2R,3R)-tartrate + H(+) = (R)-glycerate + CO2 [RHEA:13317]
  (2R,3R)-tartrate + NAD(+) = 2-hydroxy-3-oxosuccinate + NADH + H(+) [RHEA:15209]
  tartrate + NAD(+) = 2-hydroxy-3-oxosuccinate + NADH + H(+) [RHEA:18853]
